# RNA processing > pre-mRNA splicing > U2-type-intron-specific major spliceosome > U4/U6 small nuclear ribonucleoprotein particle (snRNP) > protein factor (PRPF4)

Organism: Salvia bowleyana
Source: MapMan bin assignment (PLAZA 5.0)

Genes assigned to this bin (1):
- SalBow6G0945

Identifier: 16.2.1.3.2
Parent bin: RNA processing > pre-mRNA splicing > U2-type-intron-specific major spliceosome > U4/U6 small nuclear ribonucleoprotein particle (snRNP)
